A KEGG organism pathway
Organism: Anseongella ginsenosidimutans (Prokaryotes > Bacteria > Bacteroidota > Anseongella)
Derived from the reference map by orthology, which does not show that the pathway is active here.

## Reaction sequence 1
1) Propanoyl-CoA => (S)-Methylmalonyl-CoA. ATP + Propanoyl-CoA + HCO3- <=> ADP + Orthophosphate + (S)-Methylmalonyl-CoA (R01859, EC 6.4.1.3). Catalysed by propionyl-CoA carboxylase beta subunit: FRZ59_09855.
2) (S)-Methylmalonyl-CoA <=> (R)-Methylmalonyl-CoA. (R)-Methylmalonyl-CoA <=> (S)-Methylmalonyl-CoA (R02765, EC 5.1.99.1). Catalysed by methylmalonyl-CoA/ethylmalonyl-CoA epimerase: mce (FRZ59_10355).
3) (R)-Methylmalonyl-CoA <=> Succinyl-CoA (R00833, EC 5.4.99.2). Catalysed by methylmalonyl-CoA mutase, N-terminal domain: FRZ59_18175; methylmalonyl-CoA mutase, C-terminal domain: FRZ59_05220.

## Further reactions
Propanoyl-CoA <=> Propionyladenylate. Propionyladenylate + CoA <=> AMP + Propanoyl-CoA (R00926, EC 6.2.1.1). Catalysed by acetyl-CoA synthetase: acs (FRZ59_09365).
Propionyladenylate <=> Propanoate. ATP + Propanoate <=> Diphosphate + Propionyladenylate (R01354, EC 6.2.1.1). Catalysed by acetyl-CoA synthetase: acs.
Thiamin diphosphate + 2-Oxobutanoate => 2-(alpha-Hydroxypropyl)thiamine diphosphate. 2-Oxobutanoate + Thiamin diphosphate <=> 2-(alpha-Hydroxypropyl)thiamine diphosphate + CO2 (R10996, EC 1.2.4.4). Catalysed by 2-oxoisovalerate dehydrogenase E1 component: FRZ59_01385.
2-(alpha-Hydroxypropyl)thiamine diphosphate + Enzyme N6-(lipoyl)lysine <=> Enzyme N6-(S-propyldihydrolipoyl)lysine + Thiamin diphosphate (R10997, EC 1.2.4.4). Catalysed by 2-oxoisovalerate dehydrogenase E1 component: FRZ59_01385.
Enzyme N6-(dihydrolipoyl)lysine => Enzyme N6-(lipoyl)lysine. Enzyme N6-(dihydrolipoyl)lysine + NAD+ <=> Enzyme N6-(lipoyl)lysine + NADH + H+ (R07618, EC 1.8.1.4). Catalysed by dihydrolipoyl dehydrogenase: lpdA (FRZ59_08050), lpdA (FRZ59_14380).
Acetyl-CoA => Malonyl-CoA. ATP + Acetyl-CoA + HCO3- <=> ADP + Orthophosphate + Malonyl-CoA (R00742, EC 6.4.1.2). Catalysed by acetyl-CoA carboxylase, biotin carboxylase subunit: accC (FRZ59_07375); acetyl-CoA carboxylase carboxyl transferase subunit alpha: FRZ59_09115; acetyl-CoA carboxylase carboxyl transferase subunit beta: FRZ59_13145; acetyl-CoA carboxylase biotin carboxyl carrier protein: accB (FRZ59_07380).
Succinate <=> Succinyl-CoA. ATP + Succinate + CoA <=> ADP + Orthophosphate + Succinyl-CoA (R00405, EC 6.2.1.5). Catalysed by succinyl-CoA synthetase alpha subunit: sucD (FRZ59_17510); succinyl-CoA synthetase beta subunit: sucC (FRZ59_13300).
Glycerone phosphate => Methylglyoxal. Glycerone phosphate <=> Methylglyoxal + Orthophosphate (R01016, EC 4.2.3.3). Catalysed by methylglyoxal synthase: FRZ59_02170.

This pathway is Propanoate metabolism - Anseongella ginsenosidimutans.
KEGG pathway agd00640
Class: Metabolism > Carbohydrate metabolism
